Alanine and aspartate metabolism in Enterococcus faecalis ERR2230084
Subsystem of AGORA2 Enterococcus faecalis ERR2230084, a genome-scale metabolic model of Enterococcus faecalis ERR2230084, version 2.01. It holds 5 reactions and 5 genes.

reaction | equation | compartment | EC | gene rule | PMID
AGTi: Alanine glyoxylate aminotransferase (irreversible) | L-alanine + glyoxylate → Glycine + Pyruvate | cytosol | 2.6.1.44 | ERR2230084.contigs.RAST.CDS.129 and ERR2230084.contigs.RAST.CDS.129 | -
ALAR: Alanine Racemase | L-alanine ⇌ D-alanine | cytosol | 5.1.1.1 | ERR2230084.contigs.RAST.CDS.997 | -
ALAALA: D-alanine--D-alanine ligase (EC 6.3.2.4) | 2 D-alanine + ATP → ADP + D-Alanyl-D-alanine + H+ + phosphate | cytosol | 6.3.2.4 | - | -
r0127: L-Asparagine Amidohydrolase / Cyanoamino Acid Metabolism / Nitrogen Metabolism Ec:3.5.1.1 Ec:3.5.1.38 | L-asparagine + H2O → L-aspartate + Ammonium | cytosol | 3.5.1.38 | ERR2230084.contigs.RAST.CDS.1556 | -
ASPTA: Aspartate Transaminase | 2-Oxoglutarate + L-aspartate ⇌ L-glutamate + Oxaloacetate | cytosol | 2.6.1.1 | ERR2230084.contigs.RAST.CDS.1037 or ERR2230084.contigs.RAST.CDS.1161 | -